One subsystem of EMBL GEMs Pseudaminobacter salicylatoxidans KCT001, a genome-scale metabolic model of Pseudaminobacter salicylatoxidans KCT001: 3 reactions and 6 genes.
The model file names no subsystems; reactions are grouped by the subsystem or pathway that their identifiers have in BiGG, VMH, KEGG or MetaCyc, so a group may be only a fragment of its pathway.

1. Glycolate oxidase, EC 1.1.3.15
   Glycolate + O2 → Glyoxylate + Hydrogen peroxide  (cytosol)
   Genes: WP_019172233.1 or (WP_019173059.1 and WP_019173062.1 and WP_040693077.1)

2. Glyoxylate oxidase
   Glyoxylate + H2O + NAD+ → 2 H+ + NADH + Oxalate  (cytosol)
   Genes: WP_019170950.1

3. Glycine oxidase, EC 1.4.3.19, 1.4.3.3
   Glycine + H2O + O2 → Glyoxylate + Hydrogen peroxide + Ammonium  (cytosol)
   Genes: WP_019170813.1

Subsystem: Glyoxylate and dicarboxylate metabolism